A KEGG organism pathway
Organism: Paraburkholderia phymatum (Prokaryotes > Bacteria > Betaproteobacteria > Paraburkholderia)
Projected from a reference pathway through KEGG orthologs, so not all of it need apply to this organism.

[Reaction sequence 1 (genes listed for only part of it)]
1. Pyruvate => (R)-2-Methylmalate. Reaction R07399. No gene is listed for this step.
2. (R)-2-Methylmalate <=> 2-Methylmaleate. (R)-2-Methylmalate <=> 2-Methylmaleate + H2O (R03896, EC 4.2.1.35). Catalysed by 3-isopropylmalate/(R)-2-methylmalate dehydratase large subunit: Bphy_4367, Bphy_6199; 3-isopropylmalate/(R)-2-methylmalate dehydratase small subunit: Bphy_4368.
3. 2-Methylmaleate <=> D-erythro-3-Methylmalate. 2-Methylmaleate + H2O <=> D-erythro-3-Methylmalate (R03898, EC 4.2.1.35). Catalysed by 3-isopropylmalate/(R)-2-methylmalate dehydratase large subunit: Bphy_4367, Bphy_6199; 3-isopropylmalate/(R)-2-methylmalate dehydratase small subunit: Bphy_4368.
4. D-erythro-3-Methylmalate <=> 2-Oxobutanoate. 2-Oxobutanoate + CO2 + NADH + H+ <=> D-erythro-3-Methylmalate + NAD+ (R00994, EC 1.1.1.85). Catalysed by 3-isopropylmalate dehydrogenase: Bphy_4369.

[Further reactions]
* Pyruvate => Parapyruvate. Parapyruvate <=> 2 Pyruvate (R00008, EC 4.1.3.17). Catalysed by 4-hydroxy-4-methyl-2-oxoglutarate aldolase: Bphy_3207, Bphy_6374.
* Pyruvate => (S)-2-Acetolactate. (S)-2-Acetolactate + CO2 <=> 2 Pyruvate (R00226, EC 2.2.1.6). Catalysed by acetolactate synthase I/II/III large subunit: Bphy_2022, Bphy_2084, Bphy_3016, Bphy_4239, Bphy_5007, Bphy_7490; acetolactate synthase I/III small subunit: Bphy_2021.
* Propanoyl-CoA + Glyoxylate <=> L-erythro-3-Methylmalyl-CoA (R00934, EC 4.1.3.24). Catalysed by malyl-CoA/(S)-citramalyl-CoA lyase: Bphy_5924.
* Itaconate <=> Itaconyl-CoA. ATP + Itaconate + CoA <=> ADP + Orthophosphate + Itaconyl-CoA (R02404, EC 6.2.1.5). Catalysed by succinyl-CoA synthetase alpha subunit: Bphy_0444, Bphy_4692; succinyl-CoA synthetase beta subunit: Bphy_0443, Bphy_4693.
* Itaconyl-CoA <=> Itaconate. Succinyl-CoA + Itaconate <=> Succinate + Itaconyl-CoA (R02407, EC 2.8.3.-). Catalysed by itaconate CoA-transferase: Bphy_4945.
* (3S)-Citramalyl-CoA <=> Pyruvate. (3S)-Citramalyl-CoA <=> Acetyl-CoA + Pyruvate (R00237, EC 4.1.3.25). Catalysed by malyl-CoA/(S)-citramalyl-CoA lyase: Bphy_5924.
* (S)-2-Methylmalate <=> (3S)-Citramalyl-CoA. Succinyl-CoA + (S)-2-Methylmalate <=> Succinate + (3S)-Citramalyl-CoA (R03154, EC 2.8.3.22). Catalysed by itaconate CoA-transferase: Bphy_4945.

[Compounds on the reference map, across all species]
Pyruvate; Acetyl-CoA; L-Glutamate; 2-Oxoglutarate; Acetate; Glyoxylate; Propanoyl-CoA; 2-Oxobutanoate; cis-Aconitate; Itaconate; Itaconyl-CoA; 4-Methylene-L-glutamate; (R)-Acetoin; (3S)-Citramalyl-CoA; 4-Methylene-L-glutamine; Mesaconate; 2-Methylmaleate; trans-Aconitate; (R)-2-Methylmalate; (S)-2-Methylmalate; 2-Hydroxyglutarate; Propanoyl phosphate; L-threo-3-Methylaspartate; (S)-2-Acetolactate; L-erythro-3-Methylmalyl-CoA; 2-Methylfumaryl-CoA; L-threo-3-Methylmalate; Methyloxaloacetate; D-threo-3-Methylmalate; D-erythro-3-Methylmalate; Parapyruvate; 4-Hydroxy-4-methylglutamate; 4-Methylene-2-oxoglutarate; 4-Methyl-L-glutamate; 2-Hydroxyparaconate

This pathway is C5-Branched dibasic acid metabolism - Paraburkholderia phymatum.
KEGG pathway bph00660
Class: Metabolism > Carbohydrate metabolism

[Related pathways]
* Glycolysis / Gluconeogenesis; Citrate cycle (TCA cycle); Alanine, aspartate and glutamate metabolism; Valine, leucine and isoleucine biosynthesis; Pyruvate metabolism; Propanoate metabolism; Nicotinate and nicotinamide metabolism
